One subsystem of AGORA2 Intestinimonas butyriciproducens ERR1022450, a genome-scale metabolic model of Intestinimonas butyriciproducens ERR1022450, version 2.01: 5 reactions and 5 genes.
Reactions are grouped by the subsystem they have in other AGORA2 strains.

reaction | equation | compartment | EC | gene rule | PMID
Coproporphyrinogen Oxidase (O2 Required) | Coproporphyrinogen III + 2 H+ + O2 -> 2 CO2 + 2 H2O + Protoporphyrinogen IX | cytoplasm | 1.3.3.3 | ERR1022450.contigs.RAST.CDS.2921 | -
glutamate-1-semialdehyde aminotransferase | L-Glutamate 1-semialdehyde <-> 5-Amino-4-oxopentanoate | cytoplasm | 5.4.3.8 | ERR1022450.contigs.RAST.CDS.3405 | -
Porphobilinogen Synthase | 2 5-Amino-4-oxopentanoate -> 2 H2O + H+ + Porphobilinogen | cytoplasm | 4.2.1.24 | ERR1022450.contigs.RAST.CDS.3404 | -
Hydroxymethylbilane Synthase | H2O + 4 Porphobilinogen -> Hydroxymethylbilane + 4 Ammonium | cytoplasm | 2.5.1.61, 4.3.1.8 | ERR1022450.contigs.RAST.CDS.3402 | -
Uroporphyrinogen-Iii Synthase | Hydroxymethylbilane -> H2O + Uroporphyrinogen III | cytoplasm | 4.2.1.75 | ERR1022450.contigs.RAST.CDS.3403 | -

Genes: ERR1022450.contigs.RAST.CDS.2921, ERR1022450.contigs.RAST.CDS.3405, ERR1022450.contigs.RAST.CDS.3402, ERR1022450.contigs.RAST.CDS.3404, ERR1022450.contigs.RAST.CDS.3403

Subsystem: Heme synthesis